Type IX secretion/gliding motility system in Pseudolysobacter antarcticus AQ6-296

Genome GCF_004168365.1 (Gammaproteobacteria); 1 of 17 orthologous groups present.

- PorU, Type IX secretion system sortase component PorU (COG6070): ELE36_RS03320 (WP_129831740.1, 1020 aa)
Not found in this genome: PorK (COG6063), PorL (COG6064), PorM (COG6065), PorN (COG6066), PorP (COG6067), PorQ (COG6068), PorT (COG6069), PorV (COG6071), PorW (COG6072), Plug (COG6074), PorX (COG6076), SprA (COG6073), SprB (COG6075), CTD-A (COG6083), CTD-B (COG6085), CTD-C (COG6086)
